Organism: Formosa agariphila KMM 3901. Proteins placed by automatic annotation (unreviewed entries).

Sub-pathway: CTP from cytidine
Step 1 of 3: uridine/cytidine kinase (EC 2.7.1.48). Genes: BN863_22330 (T2KMI6)
  uridine + ATP = UMP + ADP + H(+) [RHEA:16825]
  cytidine + ATP = CMP + ADP + H(+) [RHEA:24674]

Pathway: CTP biosynthesis via salvage pathway (pyrimidine metabolism) in Formosa agariphila KMM 3901.
